Enterobactin biosynthesis in Phaeobacter porticola

Class: Siderophore biosynthesis. Proteins placed by automatic annotation (unreviewed entries).

Member. Genes: PhaeoP97_02822 (A0A1L3I7Q2)
  apo-[peptidyl-carrier protein] + CoA = holo-[peptidyl-carrier protein] + adenosine 3',5'-bisphosphate + H(+) [RHEA:46228]
  apo-[aryl-carrier protein] + CoA = holo-[aryl-carrier protein] + adenosine 3',5'-bisphosphate + H(+) [RHEA:48404]
